Carbohydrate-active enzymes of one genome, by CAZy family (locus or protein name [GenBank protein]).
Glycoside Hydrolases (GH) in 45 proteins; GlycosylTransferases (GT) in 40 proteins; Polysaccharide Lyases (PL) in 2 proteins; Carbohydrate Esterases (CE) in 6 proteins; Carbohydrate-Binding Modules (CBM) in 13 proteins

GH3 (2): CJO77_11175 [AXV82050.1]; CJO77_12825 [AXV82331.1]
GH5 (2): endoglucanase, partial (fragment) [ART33573.1]; CJO77_17145 [AXV83344.1]
GH6+CBM2 (1): CJO77_12510 [AXV83189.1]
GH13 (2): CJO77_17540 (TreY) [AXV83411.1]; CJO77_17565 (TreS) [AXV83416.1]
GH15 (1): CJO77_08715 [AXV81620.1]
GH18+CBM5 (1): CJO77_17725 (fragment) [AXV83444.1]
GH23 (5): CJO77_02930 [AXV80571.1]; CJO77_08455 [AXV81576.1]; CJO77_11665 [AXV82138.1]; CJO77_16155 [AXV83232.1]; CJO77_13115 [AXV82381.1]
GH23+CBM50 (1): CJO77_07050 [AXV81332.1]
GH24 (1): CJO77_12160 [AXV82222.1]
GH28 (4): CJO77_01105 [AXV80253.1]; CJO77_20375 [AXV83914.1]; CJO77_20140 [AXV83870.1]; CJO77_20380 [AXV83915.1]
GH31 (1): CJO77_11090 [AXV82037.1]
GH32 (1): CJO77_21645 [AXV84134.1]
GH37 (1): CJO77_17735 [AXV83446.1]
GH73 (1): CJO77_18055 (FlgJ) [AXV83501.1]
GH77 (1): CJO77_17545 (MalQ) [AXV83412.1]
GH88 (1): CJO77_20730 [AXV83973.1]
GH102 (1): CJO77_02590 [AXV80510.1]
GH103 (2): CJO77_22545 [AXV84285.1]; CJO77_11970 (MltB) [AXV82189.1]
GH135 (1): CJO77_16735 [AXV83266.1]
GH166+CE21 (2): CJO77_05065 [AXV80967.1]; CJO77_01190 [AXV80270.1]
GH186 (3): CJO77_01630 [AXV80343.1]; CJO77_17690 [AXV83439.1]; CJO77_02420 (MdoG) [AXV80480.1]
GH191 (1): CJO77_05215 [AXV80996.1]
GHnc (3): CJO77_02475 [AXV80490.1]; CJO77_20180 [AXV83877.1]; CJO77_08210 [AXV81536.1]
GHnc+GH13 (1): CJO77_17570 [AXV83417.1]
GT1 (1): CJO77_17830 [AXV83463.1]
GT2 (11): CJO77_02415 [AXV80479.1]; CJO77_18155 [AXV83519.1]; CJO77_13275 [AXV82409.1]; CJO77_05415 [AXV81033.1]; CJO77_05410 [AXV81032.1]; CJO77_13480 [AXV82447.1]; CJO77_09690 [AXV81788.1]; CJO77_14525 [AXV82639.1]; CJO77_17820 (PgaC) [AXV83461.1]; CJO77_05420 [AXV81034.1]; CJO77_13285 [AXV82410.1]
GT4 (5): CJO77_21165 [AXV84050.1]; CJO77_21185 [AXV84054.1]; CJO77_06085 [AXV81155.1]; CJO77_20950 [AXV84011.1]; CJO77_05090 [AXV80972.1]
GT5 (1): CJO77_17575 [AXV84686.1]
GT9 (3): CJO77_13840 (WaaF) [AXV82509.1]; CJO77_18895 (WaaC) [AXV83651.1]; CJO77_13255 (WaaC) [AXV82405.1]
GT19 (1): CJO77_09200 [AXV81705.1]
GT20 (2): CJO77_21905 (OtsA) [AXV84177.1]; CJO77_19400 [AXV83739.1]
GT28 (1): CJO77_02780 (MurG) [AXV80543.1]
GT30 (1): CJO77_13250 [AXV82404.1]
GT32 (1): CJO77_18160 [AXV83520.1]
GT41 (1): CJO77_17780 [AXV83454.1]
GT51 (2): CJO77_03130 (MtgA) [AXV80610.1]; CJO77_02075 [AXV80418.1]
GT83 (2): CJO77_09675 [AXV81785.1]; CJO77_22305 [AXV84245.1]
GT104 (1): CJO77_11165 [AXV82049.1]
GT119 (2): CJO77_02775 (FtsW) [AXV80542.1]; CJO77_16280 [AXV82964.1]
GT121 (2): CJO77_05405 [AXV81031.1]; CJO77_13870 [AXV82515.1]
GT122 (1): CJO77_13280 [AXV83203.1]
GTnc (2): CJO77_20960 [AXV84013.1]; CJO77_20955 [AXV84012.1]
PL3 (1): CJO77_03135 [AXV80611.1]
PLnc (1): CJO77_21170 [AXV84051.1]
CE4 (1): CJO77_05930 [AXV81126.1]
CE4+GH153 (1): CJO77_17815 (PgaB) [AXV83460.1]
CE8 (1): CJO77_17120 [AXV83339.1]
CE11 (1): CJO77_02815 [AXV80550.1]
CBM32 (1): CJO77_17745 [AXV83448.1]
CBM32+CBM32 (1): CJO77_05765 [AXV81097.1]
CBM48+GH13 (3): CJO77_17560 [AXV83415.1]; CJO77_17555 (GlgX) [AXV83414.1]; CJO77_17550 (TreZ) [AXV83413.1]
CBM50 (4): CJO77_16250 [AXV82958.1]; CJO77_10325 [AXV81907.1]; CJO77_05705 [AXV81086.1]; CJO77_11130 [AXV82045.1]
CBM63 (1): CJO77_12560 [AXV82282.1]

Together, these records describe Ralstonia solanacearum T98.